L-methionine biosynthesis via de novo pathway in Pseudodesulfovibrio alkaliphilus

Class: Amino-acid biosynthesis. Proteins placed by automatic annotation (unreviewed entries).

Sub-pathway: L-homoserine from L-aspartate
Step 1 of 3: aspartate kinase (EC 2.7.2.4). Genes: GKC30_12220 (A0A7K1KRB4)
  L-aspartate + ATP = 4-phospho-L-aspartate + ADP [RHEA:23776]
Step 2 of 3: aspartate-semialdehyde dehydrogenase (EC 1.2.1.11). Genes: asd (GKC30_05160, A0A7K1KLQ8)
  L-aspartate 4-semialdehyde + phosphate + NADP(+) = 4-phospho-L-aspartate + NADPH + H(+) [RHEA:24284]
Step 3 of 3: homoserine dehydrogenase (EC 1.1.1.3). Genes: GKC30_10980 (A0A7K1KPZ0)
  L-homoserine + NADP(+) = L-aspartate 4-semialdehyde + NADPH + H(+) [RHEA:15761]

Sub-pathway: L-methionine from L-homocysteine (MetE route)
Step 1 of 1: 5-methyltetrahydropteroyltriglutamate--homocysteine S-methyltransferase (EC 2.1.1.14). Genes: metE (GKC30_03685, A0A7K1KKX6)
  5-methyltetrahydropteroyltri-L-glutamate + L-homocysteine = tetrahydropteroyltri-L-glutamate + L-methionine [RHEA:21196]

Sub-pathway: L-methionine from L-homocysteine (MetH route)
Step 1 of 1: methionine synthase (EC 2.1.1.13). Genes: GKC30_07250 (A0A7K1KNF1)
  (6S)-5-methyl-5,6,7,8-tetrahydrofolate + L-homocysteine = (6S)-5,6,7,8-tetrahydrofolate + L-methionine [RHEA:11172]

Sub-pathway: O-acetyl-L-homoserine from L-homoserine
Step 1 of 1: homoserine O-acetyltransferase (EC 2.3.1.31). Genes: metXA (GKC30_07580, A0A7K1KN79)
  L-homoserine + acetyl-CoA = O-acetyl-L-homoserine + CoA [RHEA:13701]
